Organism: Streptomyces toyocaensis. Proteins placed by automatic annotation (unreviewed entries).

Sub-pathway: IMP from 5-formamido-1-(5-phospho-D-ribosyl)imidazole-4-carboxamide
Step 1 of 1: IMP cyclohydrolase (EC 3.5.4.10); phosphoribosylaminoimidazolecarboxamide formyltransferase (EC 2.1.2.3). Genes: purH (BU52_13515, A0A081XTC5)
  IMP + H2O = 5-formamido-1-(5-phospho-D-ribosyl)imidazole-4-carboxamide [RHEA:18445]
  (6R)-10-formyltetrahydrofolate + 5-amino-1-(5-phospho-beta-D-ribosyl)imidazole-4-carboxamide = 5-formamido-1-(5-phospho-D-ribosyl)imidazole-4-carboxamide + (6S)-5,6,7,8-tetrahydrofolate [RHEA:22192]

Sub-pathway: N(1)-(5-phospho-D-ribosyl)glycinamide from 5-phospho-alpha-D-ribose 1-diphosphate
Step 1 of 2: amidophosphoribosyltransferase (EC 2.4.2.14). Genes: purF (BU52_30300, A0A081XIW6)
  5-phospho-beta-D-ribosylamine + L-glutamate + diphosphate = 5-phospho-alpha-D-ribose 1-diphosphate + L-glutamine + H2O [RHEA:14905]
Step 2 of 2: phosphoribosylamine--glycine ligase (EC 6.3.4.13). Genes: purD (BU52_30385, A0A081XIY0)
  5-phospho-beta-D-ribosylamine + glycine + ATP = N(1)-(5-phospho-beta-D-ribosyl)glycinamide + ADP + phosphate + H(+) [RHEA:17453]

Sub-pathway: N(2)-formyl-N(1)-(5-phospho-D-ribosyl)glycinamide from N(1)-(5-phospho-D-ribosyl)glycinamide (10-formyl THF route)
Step 1 of 1: phosphoribosylglycinamide formyltransferase 1 (EC 2.1.2.2). Genes: purN (BU52_13520, A0A081XTC6)
  N(1)-(5-phospho-beta-D-ribosyl)glycinamide + (6R)-10-formyltetrahydrofolate = N(2)-formyl-N(1)-(5-phospho-beta-D-ribosyl)glycinamide + (6S)-5,6,7,8-tetrahydrofolate + H(+) [RHEA:15053]

Sub-pathway: 5-amino-1-(5-phospho-D-ribosyl)imidazole from N(2)-formyl-N(1)-(5-phospho-D-ribosyl)glycinamide
Step 1 of 2: phosphoribosylformylglycinamidine synthase (EC 6.3.5.3). Genes: purL (BU52_30315, A0A081XIW9), purS (BU52_30325, A0A081XIX1)
  N(2)-formyl-N(1)-(5-phospho-beta-D-ribosyl)glycinamide + L-glutamine + ATP + H2O = 2-formamido-N(1)-(5-O-phospho-beta-D-ribosyl)acetamidine + L-glutamate + ADP + phosphate + H(+) [RHEA:17129]
Step 1 of 2: phosphoribosylformylglycinamidine synthase (EC 6.3.5.3); glutaminase (EC 3.5.1.2). Genes: purQ (BU52_30320, A0A081XIX0)
  N(2)-formyl-N(1)-(5-phospho-beta-D-ribosyl)glycinamide + L-glutamine + ATP + H2O = 2-formamido-N(1)-(5-O-phospho-beta-D-ribosyl)acetamidine + L-glutamate + ADP + phosphate + H(+) [RHEA:17129]
  L-glutamine + H2O = L-glutamate + NH4(+) [RHEA:15889]
Step 2 of 2: phosphoribosylformylglycinamidine cyclo-ligase (EC 6.3.3.1). Genes: purM (BU52_30295, A0A081XIW5)
  2-formamido-N(1)-(5-O-phospho-beta-D-ribosyl)acetamidine + ATP = 5-amino-1-(5-phospho-beta-D-ribosyl)imidazole + ADP + phosphate + H(+) [RHEA:23032]

Sub-pathway: 5-amino-1-(5-phospho-D-ribosyl)imidazole-4-carboxylate from 5-amino-1-(5-phospho-D-ribosyl)imidazole (N5-CAIR route)
Step 1 of 2: 5-(carboxyamino)imidazole ribonucleotide synthase (EC 6.3.4.18). Genes: purK (BU52_30115, A0A081XJ19)
  5-amino-1-(5-phospho-beta-D-ribosyl)imidazole + hydrogencarbonate + ATP = 5-carboxyamino-1-(5-phospho-D-ribosyl)imidazole + ADP + phosphate + 2 H(+) [RHEA:19317]
Step 2 of 2: 5-(carboxyamino)imidazole ribonucleotide mutase (EC 5.4.99.18). Genes: purE (BU52_30110, A0A081XJ18)
  5-carboxyamino-1-(5-phospho-D-ribosyl)imidazole + H(+) = 5-amino-1-(5-phospho-D-ribosyl)imidazole-4-carboxylate [RHEA:13193]

Sub-pathway: 5-amino-1-(5-phospho-D-ribosyl)imidazole-4-carboxamide from 5-amino-1-(5-phospho-D-ribosyl)imidazole-4-carboxylate
Step 1 of 2: phosphoribosylaminoimidazolesuccinocarboxamide synthase (EC 6.3.2.6). Genes: purC (BU52_30370, A0A081XIX7)
  5-amino-1-(5-phospho-D-ribosyl)imidazole-4-carboxylate + L-aspartate + ATP = (2S)-2-[5-amino-1-(5-phospho-beta-D-ribosyl)imidazole-4-carboxamido]succinate + ADP + phosphate + 2 H(+) [RHEA:22628]
Step 2 of 2: adenylosuccinate lyase (EC 4.3.2.2). Genes: BU52_17395 (A0A081XQR7)
  (2S)-2-[5-amino-1-(5-phospho-beta-D-ribosyl)imidazole-4-carboxamido]succinate = 5-amino-1-(5-phospho-beta-D-ribosyl)imidazole-4-carboxamide + fumarate [RHEA:23920]
  N(6)-(1,2-dicarboxyethyl)-AMP = fumarate + AMP [RHEA:16853]

Sub-pathway: formate from 10-formyl-5,6,7,8-tetrahydrofolate
Step 1 of 1: formyltetrahydrofolate deformylase (EC 3.5.1.10). Genes: purU (BU52_08145, A0A081XV55)
  (6R)-10-formyltetrahydrofolate + H2O = (6S)-5,6,7,8-tetrahydrofolate + formate + H(+) [RHEA:19833]

Pathway: IMP biosynthesis via de novo pathway (purine metabolism) in Streptomyces toyocaensis.
